Starch and sucrose metabolism - Plasmodium vivax
KEGG pathway pvx00500
Organism: Plasmodium vivax (Eukaryotes > Protists > Alveolates > Apicomplexans)
Projected from a reference pathway through KEGG orthologs, so not all of it need apply to this organism.
Class: Metabolism > Carbohydrate metabolism

## Reactions
- D-Glucose 1-phosphate <=> D-Glucose 6-phosphate (R08639, EC 5.4.2.2). Catalysed by phosphoglucomutase: PVX_094845.
- D-Glucose => D-Glucose 6-phosphate. ATP + D-Glucose <=> ADP + D-Glucose 6-phosphate (R00299, EC 2.7.1.1). Catalysed by hexokinase: PVX_114315.
- D-Glucose 6-phosphate <=> D-Fructose 6-phosphate (R00771, EC 5.3.1.9). Catalysed by glucose-6-phosphate isomerase: PVX_084735.
- D-Fructose => D-Fructose 6-phosphate. ATP + D-Fructose <=> ADP + D-Fructose 6-phosphate (R00760, EC 2.7.1.1). Catalysed by hexokinase: PVX_114315.

## Compounds on the reference map, across all species
UDP-glucose; D-Glucose; D-Fructose 6-phosphate; Sucrose; D-Glucose 6-phosphate; D-Fructose; D-Glucose 1-phosphate; Cellobiose; Maltose; Isomaltose; Starch; Dextran; GDP-glucose; ADP-glucose; CDP-glucose; beta-D-Glucose 1-phosphate; alpha,alpha'-Trehalose 6-phosphate; Amylose; Dextrin; Cellulose; beta-D-Glucoside; 1,3-beta-D-Glucan; Cyclomaltodextrin; alpha,alpha-Trehalose; alpha-D-Glucose 1,6-bisphosphate; Levanbiose; Cellodextrin; Maltodextrin; Sucrose 6'-phosphate; Maltose 6'-phosphate; (2,1-beta-D-Fructosyl)n; 6-Phospho-beta-D-glucosyl-(1,4)-D-glucose; 3-Ketosucrose; Levan; 1-alpha-D-[(1->4)-alpha-D-Glucosyl](n-1)-alpha-D-glucopyranoside; Sucrose 6-phosphate; alpha-Maltose 1-phosphate

## Related pathways
- Glycolysis / Gluconeogenesis; Amino sugar and nucleotide sugar metabolism
